Type IVB secretion/DNA transfer system in Isorropodon fossajaponicum endosymbiont JTNG4

Genome GCF_016592615.1 (Gammaproteobacteria); 1 of 7 orthologous groups present.

- DotG, Type IVB secretion/DNA transfer system protein DotG/IcmE, contains pentapeptide repeats (COG1357): CVFO_RS01960 (WP_201339914.1, 175 aa)
Not found in this genome: DotC (COG6034), DotD (COG6035), DotE (COG6036), DotF (COG6037), DotH (COG6038), DotN (COG6039)
